One subsystem of EMBL GEMs Clostridium gasigenes DSM 12272, a genome-scale metabolic model of Clostridium gasigenes DSM 12272: 36 reactions and 15 genes.
The model file names no subsystems; reactions are grouped by the subsystem or pathway that their identifiers have in BiGG, VMH, KEGG or MetaCyc, so a group may be only a fragment of its pathway.

reaction | equation | compartment | EC | gene rule | PMID
Acetoacetate transport via proton symport | Acetoacetate [extracellular space] + H+ [extracellular space] ⇌ Acetoacetate [cytosol] + H+ [cytosol] | several | - | - | -
Acetaldehyde reversible transport | Acetaldehyde [extracellular space] ⇌ Acetaldehyde [cytosol] | several | - | none (spontaneous) | -
L alanine reversible transport via proton symport | L-Alanine [extracellular space] + H+ [extracellular space] ⇌ L-Alanine [cytosol] + H+ [cytosol] | several | - | J1C67_RS13375 | -
Alanine-Sodium symporter | L-Alanine [extracellular space] + Sodium [extracellular space] → L-Alanine [cytosol] + Sodium [cytosol] | several | - | WP_089970781.1 | -
D arabinose reversible transport | D Arabinose [extracellular space] ⇌ D Arabinose [cytosol] | several | - | - | -
Benzoate transport (diffusion) | Benzoate [extracellular space] ⇌ Benzoate [cytosol] | several | - | none (spontaneous) | -
Lysine/Cadaverine antiporter | 1,5-Diaminopentane [cytosol] + H+ [extracellular space] + L-Lysine [extracellular space] → H+ [cytosol] + L-Lysine [cytosol] + 1,5-Diaminopentane [extracellular space] | several | - | - | -
Citrate transport via sodium symport | Citrate [extracellular space] + Sodium [extracellular space] → Citrate [cytosol] + Sodium [cytosol] | several | - | WP_089967191.1 | -
CO2 transporter via diffusion | CO2 [extracellular space] ⇌ CO2 [cytosol] | several | - | none (spontaneous) | -
Deoxyadenosine transport in via proton symport | Deoxyadenosine [extracellular space] + H+ [extracellular space] → Deoxyadenosine [cytosol] + H+ [cytosol] | several | - | WP_089969980.1 | -
Deoxycytidine transport in via proton symport | Deoxycytidine [extracellular space] + H+ [extracellular space] → Deoxycytidine [cytosol] + H+ [cytosol] | several | - | WP_089969980.1 | -
Deoxyribose transport via ABC system | ATP [cytosol] + H2O [cytosol] + Deoxyribose [extracellular space] → ADP [cytosol] + H+ [cytosol] + Phosphate [cytosol] + Deoxyribose [cytosol] | several | - | - | -
Deoxyuridine transport in via proton symport | Deoxyuridine [extracellular space] + H+ [extracellular space] → Deoxyuridine [cytosol] + H+ [cytosol] | several | - | WP_089969980.1 | -
Glyceraldehyde facilitated diffusion | D-Glyceraldehyde [extracellular space] ⇌ D-Glyceraldehyde [cytosol] | several | - | J1C67_RS02125 | -
Glycolate transport via proton symport, reversible | Glycolate [extracellular space] + H+ [extracellular space] ⇌ Glycolate [cytosol] + H+ [cytosol] | several | - | - | -
Glycerol transport via channel | Glycerol [cytosol] ⇌ Glycerol [extracellular space] | several | - | J1C67_RS02125 | -
Guanine reversible transport via proton symport | Guanine [extracellular space] + H+ [extracellular space] → Guanine [cytosol] + H+ [cytosol] | several | - | WP_089965330.1 or J1C67_RS06425 | -
H2O transport via diffusion | H2O [extracellular space] ⇌ H2O [cytosol] | several | - | none (spontaneous) | -
H2St | Hydrogen sulfide [extracellular space] ⇌ Hydrogen sulfide [cytosol] | several | - | none (spontaneous) | -
Hypoxanthine reversible transport via proton symport | H+ [extracellular space] + Hypoxanthine [extracellular space] → H+ [cytosol] + Hypoxanthine [cytosol] | several | - | WP_089965330.1 or J1C67_RS06425 | -
Indole transport via proton symport, reversible | H+ [extracellular space] + Indole [extracellular space] ⇌ H+ [cytosol] + Indole [cytosol] | several | - | - | -
Potassium reversible transport  via proton symport | H+ [extracellular space] + Potassium [extracellular space] → H+ [cytosol] + Potassium [cytosol] | several | - | WP_089965098.1 or J1C67_RS14230 or (WP_089965098.1 and J1C67_RS13090) | -
Maltopentaose transport via ABC system | ATP [cytosol] + H2O [cytosol] + Maltopentaose [extracellular space] → ADP [cytosol] + H+ [cytosol] + Maltopentaose [cytosol] + Phosphate [cytosol] | several | - | - | -
Mannose-6-phosphate transport via phosphate antiport | 2 Phosphate [cytosol] + D-Mannose 6-phosphate [extracellular space] → D-Mannose 6-phosphate [cytosol] + 2 Phosphate [extracellular space] | several | - | WP_089966996.1 | -
Methanol diffusion | Methanol [extracellular space] ⇌ Methanol [cytosol] | several | - | - | -
Sodium proton antiporter  HNA is 11 | Sodium [cytosol] + H+ [extracellular space] → H+ [cytosol] + Sodium [extracellular space] | several | - | WP_089969367.1 | -
Ammonia reversible transport | Ammonium [extracellular space] ⇌ Ammonium [cytosol] | several | - | WP_089969276.1 (can also be spontaneous) | -
NO transport (diffusion) | Nitric oxide [extracellular space] ⇌ Nitric oxide [cytosol] | several | - | - | -
O2 transport  diffusion | O2 [extracellular space] ⇌ O2 [cytosol] | several | - | none (spontaneous) | -
Phosphate reversible transport via symport | H+ [extracellular space] + Phosphate [extracellular space] ⇌ H+ [cytosol] + Phosphate [cytosol] | several | - | J1C67_RS10730 | -
Putrescine/ornithine antiporter | Ornithine [cytosol] + Putrescine [extracellular space] ⇌ Putrescine [cytosol] + Ornithine [extracellular space] | several | - | WP_089965558.1 | -
Spermidine transport out via proton antiport | Spermidine [cytosol] + H+ [extracellular space] → H+ [cytosol] + Spermidine [extracellular space] | several | - | - | -
Succinate transport via proton symport | H+ [extracellular space] + Succinate [extracellular space] ⇌ H+ [cytosol] + Succinate [cytosol] | several | - | - | -
Thiamine transport in via proton symport | H+ [extracellular space] + Thiamin [extracellular space] → H+ [cytosol] + Thiamin [cytosol] | several | - | - | -
Urea transport via facilitate diffusion | Urea [extracellular space] ⇌ Urea [cytosol] | several | - | J1C67_RS02125 | -
Uridine transport in via proton symport | H+ [extracellular space] + Uridine [extracellular space] → H+ [cytosol] + Uridine [cytosol] | several | - | WP_089969980.1 | -

Subsystem: Transport, extracellular